EMBL GEMs Halanaerobium saccharolyticum subsp saccharolyticum DSM 6643 type strain DSM 6643: genome-scale metabolic model of Halanaerobium saccharolyticum subsp saccharolyticum DSM 6643 type strain DSM 6643
Built automatically with CarveMe from the RefSeq genome (Machado et al. 2018, PMID 30192979).

The model has 1471 reactions, 1078 metabolites and 714 genes. Metabolites by compartment: cytosol 776, extracellular space 153, periplasm 149.
The model file names no subsystems; reactions are grouped by the subsystem or pathway that their identifiers have in BiGG, VMH, KEGG or MetaCyc, so a group may be only a fragment of its pathway.

Subsystems (reactions, genes):
- Exchange and demand reactions: 152, 0
- Glycerophospholipid metabolism: 119, 17
- Cell Envelope Biosynthesis: 103, 35
- Transport: 98, 106
- Transport, Inner Membrane: 90, 45
- Nucleotide Salvage Pathway: 86, 50
- Alternate Carbon Metabolism: 84, 101
- Cofactor and Prosthetic Group Biosynthesis: 84, 63
- Transport, Outer Membrane Porin: 59, 2
- Lipopolysaccharide Biosynthesis / Recycling: 54, 19
- Membrane Lipid Metabolism: 43, 12
- Transport, extracellular: 33, 24
- Inorganic Ion Transport and Metabolism: 26, 15
- Purine and Pyrimidine Biosynthesis: 24, 25
- Arginine and proline metabolism: 22, 18
- Tyrosine, Tryptophan, and Phenylalanine Metabolism: 20, 28
- Reactions with no subsystem: 18, 20
- Glycolysis / Gluconeogenesis: 18, 30
- Murein Recycling: 16, 7
- Valine, leucine, and isoleucine metabolism: 15, 13
- Methionine Metabolism: 13, 13
- Cysteine Metabolism: 12, 11
- Folate Metabolism: 12, 15
- Threonine and Lysine Metabolism: 12, 14
- Pentose phosphate pathway: 11, 14
- Histidine metabolism: 10, 14
- Pyruvate metabolism: 9, 13
- Glycine and Serine Metabolism: 9, 14
- Citric Acid Cycle: 8, 8
- Central Metabolism: 7, 14
- Carbohydrates and related molecules: 7, 6
- Oxidative Phosphorylation: 7, 10
- Amino acids and related molecules: 7, 4
- Transport, Outer Membrane: 6, 2
- Vitamins and Cofactor Biosynthesis: 6, 4
- Methylglyoxal Metabolism: 6, 9
- Energy Metabolism: 6, 11
- Nucleotides and nucleic acids: 5, 2
- Lipids: 5, 1
- Alanine and Aspartate Metabolism: 5, 10
- Pyrimidine metabolism: 5, 5
- Fatty Acid Metabolism: 5, 0
- Murein Biosynthesis: 5, 3
- NAD Metabolism: 5, 6
- Lysine biosynthesis: 4, 3
- 4 hydroxyphenylacetate catabolism: 4, 2
- Valine, leucine and isoleucine degradation: 4, 2
- Xylan Metabolism: 4, 1
- Nitrogen metabolism: 4, 3
- Anaplerotic Reactions: 4, 3
- Fatty Acid Degradation: 3, 2
- Nucleotide Metabolism: 3, 3
- Amino Acid Metabolism: 3, 4
- Glycerolipid metabolism: 3, 7
- Starch and sucrose metabolism: 3, 4
- Cellulose Metabolism: 3, 1
- Folate biosynthesis: 3, 2
- Pyrimidine catabolism: 3, 2
- Fatty acid activation: 3, 1
- Glycine, serine, alanine, and threonine metabolism: 3, 3
- Mannan Metabolism: 3, 0
- 1 2 Propanediol Catabolism: 2, 1
- PHAs Metabolism: 2, 0
- Aromatic Acid Breakdown: 2, 1
- Propanoate metabolism: 2, 2
- ATP-driven transport: 2, 8
- Aromatic Compound degradation: 2, 0
- Glycine, serine and threonine metabolism: 2, 4
- Secondary transporters: 2, 1
- Riboflavin metabolism: 2, 2
- Polyprenyl Metabolism: 2, 1
- Fructose and mannose metabolism: 2, 3
- Galactose metabolism: 2, 2
- Glutamate metabolism: 2, 3
- Glucan Metabolism: 2, 1
- Glyoxylate Metabolism: 2, 3
- Sulfur metabolism: 2, 0
- Membrane bioenergetics: 2, 1
- Biomass and maintenance functions: 2, 3
- TCA cycle: 2, 2
- Gluconeogenesis: 2, 0
- Aromatic Compounds Degradation, B Ketoadipate pathway: 1, 0
- Benzoate degradation: 1, 1
- Pyruvate Met: 1, 1
- Nucleotides: 1, 1
- Thiamine metabolism: 1, 0
- IMP Biosynthesis: 1, 2
- Phenylalanine, tyrosine and tryptophan biosynthesis: 1, 2
- Other Amino Acid Metabolism: 1, 1
- One carbon pool by folate: 1, 2
- Glyoxylate and dicarboxylate metabolism: 1, 2
- Nitrite metabolism: 1, 1
- Butanoate metabolism: 1, 0
- Tyrosine metabolism: 1, 1
- Citrate cycle (TCA cycle): 1, 1
- Channel-type facilitator: 1, 2
- Laminarine Metabolism: 1, 1
- Nicotinate and nicotinamide metabolism: 1, 1
- Purine metabolism: 1, 0
- Nitrate Reduction Pathway: 1, 0
- Starch metabolism: 1, 1
- Vitamin B6 metabolism: 1, 1
- Glycogen and sucrose metabolism: 1, 1
- Alanine, aspartate and glutamate metabolism: 1, 1
- SUCC transport: 1, 1
- Cofactor and Prosthetic Group Metabolism: 1, 4
- Tryptophan metabolism: 1, 2
- Aminosugar metabolism: 1, 2

Biomass reaction Biomass reaction: 0.000215957 10-Formyltetrahydrofolate + 0.497466 L-Alanine + 0.000215957 S-Adenosyl-L-methionine + 0.286451 L-Arginine + 0.233442 L-Asparagine + 0.233442 L-Aspartate + 52.4155 ATP + 0.00504062 Calcium + 0.00504062 Chloride + 0.000557809 Coenzyme A + 9.68419e-05 Co2+ + 0.129292 CTP + 0.000686609 Cu2+ + 0.0886878 L-Cysteine + 0.0253397 DATP + 0.0261638 DCTP + 0.0261638 DGTP + 0.0253397 DTTP + 0.000215957 Flavin adenine dinucleotide oxidized + 0.00650293 Fe2+ + 0.00756142 Fe3+ + 0.254849 L-Glutamine + 0.254849 L-Glutamate + 0.59329 Glycine + 0.208303 GTP + 47.0666 H2O + 0.0917461 L-Histidine + 0.281354 L-Isoleucine + 0.189029 Potassium + 0.436303 L-Leucine + 0.332324 L-Lysine + 0.148832 L-Methionine + 0.00840103 Magnesium + 0.000215957 5,10-Methylenetetrahydrofolate + 0.000669178 Mn2+ + 9.68419e-05 Menaquinol 8 + 0.00177318 Nicotinamide adenine dinucleotide + 0.000432883 Nicotinamide adenine dinucleotide phosphate + 0.179414 L-Phenylalanine + 0.214074 L-Proline + 0.000215957 Pyridoxal 5'-phosphate + 0.000215957 Riboflavin + 0.208977 L-Serine + 0.004201 Sulfate + 0.000215957 5,6,7,8-Tetrahydrofolate + 0.000215957 Thiamine diphosphate + 0.245675 L-Threonine + 0.0550478 L-Tryptophan + 0.133541 L-Tyrosine + 0.0968419 Undecaprenyl-diphospho-N-acetylmuramoyl-(N-acetylglucosamine)-L-ala-D-glu-meso-2,6-diaminopimeloyl-D-ala-D-ala + 0.139553 UTP + 0.409798 L-Valine + 0.000330231 Zinc => 52.2462 ADP + 52.2462 H+ + 52.242 Phosphate + 0.749462 Diphosphate